# Solute transport > channels > MIP family > X-intrinsic protein (XIP)

Organism: Malus domestica
Source: MapMan bin assignment (PLAZA 5.0)

Genes assigned to this bin (2):
- MD05G1114500
- MD10G1116500

Identifier: 24.3.1.5
Parent bin: Solute transport > channels > MIP family
